Pathway: Pantothenate and CoA biosynthesis - Aciduricibacillus chroicocephali
KEGG pathway achp00770
Organism: Aciduricibacillus chroicocephali (Prokaryotes > Bacteria > Bacilli > Aciduricibacillus)
Projected from a reference pathway through KEGG orthologs, so not all of it need apply to this organism.
Only part of this genome's gene assignments is listed here.
Class: Metabolism > Metabolism of cofactors and vitamins

Pantothenate biosynthesis, valine/L-aspartate => pantothenate (module M00119, complete in this genome)
(1) L-Valine <=> 3-Methyl-2-oxobutanoic acid. L-Valine + 2-Oxoglutarate <=> 3-Methyl-2-oxobutanoic acid + L-Glutamate (R01214, EC 2.6.1.42). Catalysed by branched-chain amino acid aminotransferase: ilvE (QR721_02115), QR721_10645.
(2) 3-Methyl-2-oxobutanoic acid => 2-Dehydropantoate. 5,10-Methylenetetrahydrofolate + 3-Methyl-2-oxobutanoic acid + H2O <=> Tetrahydrofolate + 2-Dehydropantoate (R01226, EC 2.1.2.11). Catalysed by 3-methyl-2-oxobutanoate hydroxymethyltransferase: panB (QR721_07060).
(3) 2-Dehydropantoate <=> (R)-Pantoate. (R)-Pantoate + NADP+ <=> 2-Dehydropantoate + NADPH + H+ (R02472, EC 1.1.1.169). Catalysed by 2-dehydropantoate 2-reductase: QR721_05560.
(4) New starting compound: L-Aspartate => beta-Alanine. L-Aspartate <=> beta-Alanine + CO2 (R00489, EC 4.1.1.11). Catalysed by aspartate 1-decarboxylase: QR721_07050.
(5) (R)-Pantoate + beta-Alanine => Pantothenate. ATP + (R)-Pantoate + beta-Alanine <=> AMP + Diphosphate + Pantothenate (R02473, EC 6.3.2.1). Catalysed by pantoate--beta-alanine ligase: panC (QR721_07055).

Coenzyme A biosynthesis, pantothenate => CoA (module M00120, complete in this genome)
(1) Pantothenate => D-4'-Phosphopantothenate. ATP + Pantothenate <=> ADP + D-4'-Phosphopantothenate (R03018, EC 2.7.1.33). Catalysed by type III pantothenate kinase: QR721_00390.
(2) D-4'-Phosphopantothenate => (R)-4'-Phosphopantothenoyl-L-cysteine. CTP + D-4'-Phosphopantothenate + L-Cysteine <=> CMP + Diphosphate + (R)-4'-Phosphopantothenoyl-L-cysteine (R04231, EC 6.3.2.5). Catalysed by phosphopantothenoylcysteine decarboxylase / phosphopantothenate---cysteine ligase: coaBC (QR721_05770).
(3) (R)-4'-Phosphopantothenoyl-L-cysteine => Pantetheine 4'-phosphate. (R)-4'-Phosphopantothenoyl-L-cysteine <=> Pantetheine 4'-phosphate + CO2 (R03269, EC 4.1.1.36). Catalysed by phosphopantothenoylcysteine decarboxylase / phosphopantothenate---cysteine ligase: coaBC.
(4) Pantetheine 4'-phosphate <=> Dephospho-CoA. ATP + Pantetheine 4'-phosphate <=> Diphosphate + Dephospho-CoA (R03035, EC 2.7.7.3). Catalysed by pantetheine-phosphate adenylyltransferase: coaD (QR721_05525).
(5) Dephospho-CoA => CoA. ATP + Dephospho-CoA <=> ADP + CoA (R00130, EC 2.7.1.24). Catalysed by dephospho-CoA kinase: coaE (QR721_08925).

Further reactions
* 3-Aminopropanal => beta-Alanine. 3-Aminopropanal + NAD+ + H2O <=> beta-Alanine + NADH + H+ (R00904, EC 1.2.1.3). Catalysed by aldehyde dehydrogenase (NAD+): QR721_03195, QR721_06840.
* CoA + Apo-[acyl-carrier protein] => Acyl-carrier protein + Adenosine 3',5'-bisphosphate. CoA + Apo-[acyl-carrier protein] <=> Adenosine 3',5'-bisphosphate + Acyl-carrier protein (R01625, EC 2.7.8.7). Catalysed by holo-[acyl-carrier protein] synthase: acpS (QR721_02575).
* Pyruvate => (S)-2-Acetolactate. (S)-2-Acetolactate + CO2 <=> 2 Pyruvate (R00226, EC 2.2.1.6). Catalysed by acetolactate synthase I/II/III large subunit: ilvB (QR721_02120), QR721_13510; acetolactate synthase I/III small subunit: ilvN (QR721_02125).
* (S)-2-Acetolactate => (R)-2,3-Dihydroxy-3-methylbutanoate. (R)-2,3-Dihydroxy-3-methylbutanoate + NADP+ <=> (S)-2-Acetolactate + NADPH + H+ (R04439, EC 1.1.1.86). Catalysed by ketol-acid reductoisomerase: ilvC (QR721_02130).
* (R)-2,3-Dihydroxy-3-methylbutanoate => 3-Methyl-2-oxobutanoic acid. (R)-2,3-Dihydroxy-3-methylbutanoate <=> 3-Methyl-2-oxobutanoic acid + H2O (R04441, EC 4.2.1.9). Catalysed by dihydroxy-acid dehydratase: ilvD (QR721_02890), ilvD (QR721_10625).
* Pantetheine => Pantetheine 4'-phosphate. ATP + Pantetheine <=> ADP + Pantetheine 4'-phosphate (R02971, EC 2.7.1.33). Catalysed by type III pantothenate kinase: QR721_00390.
* N-((R)-Pantothenoyl)-L-cysteine => (R)-4'-Phosphopantothenoyl-L-cysteine. ATP + N-((R)-Pantothenoyl)-L-cysteine <=> ADP + (R)-4'-Phosphopantothenoyl-L-cysteine (R04391, EC 2.7.1.33). Catalysed by type III pantothenate kinase: QR721_00390.

Modules complete in this genome
* Valine/isoleucine biosynthesis, pyruvate => valine / 2-oxobutanoate => isoleucine (M00019)
* Pantothenate biosynthesis, valine/L-aspartate => pantothenate (M00119)
* Coenzyme A biosynthesis, pantothenate => CoA (M00120)
